Biotin metabolism - Methylogaea oryzae
KEGG pathway moz00780
Organism: Methylogaea oryzae (Prokaryotes > Bacteria > other Gammaproteobacteria > Methylogaea)
Derived from the reference map by orthology, which does not show that the pathway is active here.
Only part of this genome's gene assignments is listed here.
Class: Metabolism > Metabolism of cofactors and vitamins

## Pimeloyl-ACP biosynthesis, BioC-BioH pathway, malonyl-ACP => pimeloyl-ACP (module M00572, complete in this genome)
(1) Malonyl-[acyl-carrier protein] => Malonyl-[acp] methyl ester. S-Adenosyl-L-methionine + Malonyl-[acyl-carrier protein] <=> S-Adenosyl-L-homocysteine + Malonyl-[acp] methyl ester (R09543, EC 2.1.1.197). Catalysed by malonyl-CoA O-methyltransferase: bioC (MoryE10_30120).
(2) Malonyl-[acp] methyl ester => 3-Ketoglutaryl-[acp] methyl ester. Malonyl-[acp] methyl ester + Malonyl-[acyl-carrier protein] <=> 3-Ketoglutaryl-[acp] methyl ester + CO2 + Acyl-carrier protein (R10115, EC 2.3.1.179, 2.3.1.41). Catalysed by 3-oxoacyl-[acyl-carrier-protein] synthase I: MoryE10_18390, fabF_1 (MoryE10_24360), MoryE10_24620; 3-oxoacyl-[acyl-carrier-protein] synthase II: fabF1 (MoryE10_05940), fabF_2 (MoryE10_24590).
(3) 3-Ketoglutaryl-[acp] methyl ester => 3-Hydroxyglutaryl-[acp] methyl ester. 3-Ketoglutaryl-[acp] methyl ester + NADPH + H+ <=> 3-Hydroxyglutaryl-[acp] methyl ester + NADP+ (R10116, EC 1.1.1.100). Catalysed by 3-oxoacyl-[acyl-carrier protein] reductase: fabG (MoryE10_05920), MoryE10_19310.
(4) 3-Hydroxyglutaryl-[acp] methyl ester => Enoylglutaryl-[acp] methyl ester. 3-Hydroxyglutaryl-[acp] methyl ester <=> Enoylglutaryl-[acp] methyl ester + H2O (R10117, EC 4.2.1.59). Catalysed by 3-hydroxyacyl-[acyl-carrier-protein] dehydratase: fabZ (MoryE10_13560).
(5) Enoylglutaryl-[acp] methyl ester => Glutaryl-[acp] methyl ester. Reaction R10118.
(6) Glutaryl-[acp] methyl ester => 3-Ketopimeloyl-[acp] methyl ester. Glutaryl-[acp] methyl ester + Malonyl-[acyl-carrier protein] <=> 3-Ketopimeloyl-[acp] methyl ester + CO2 + Acyl-carrier protein (R10119, EC 2.3.1.179, 2.3.1.41). Catalysed by 3-oxoacyl-[acyl-carrier-protein] synthase I: MoryE10_18390, fabF_1, MoryE10_24620; 3-oxoacyl-[acyl-carrier-protein] synthase II: fabF1, fabF_2.
(7) 3-Ketopimeloyl-[acp] methyl ester => 3-Hydroxypimeloyl-[acp] methyl ester. 3-Ketopimeloyl-[acp] methyl ester + NADPH + H+ <=> 3-Hydroxypimeloyl-[acp] methyl ester + NADP+ (R10120, EC 1.1.1.100). Catalysed by 3-oxoacyl-[acyl-carrier protein] reductase: fabG, MoryE10_19310.
(8) 3-Hydroxypimeloyl-[acp] methyl ester => Enoylpimeloyl-[acp] methyl ester. 3-Hydroxypimeloyl-[acp] methyl ester <=> Enoylpimeloyl-[acp] methyl ester + H2O (R10121, EC 4.2.1.59). Catalysed by 3-hydroxyacyl-[acyl-carrier-protein] dehydratase: fabZ.
(9) Enoylpimeloyl-[acp] methyl ester => Pimeloyl-[acyl-carrier protein] methyl ester. Reaction R10122.
(10) Pimeloyl-[acyl-carrier protein] methyl ester => Pimeloyl-[acyl-carrier protein]. Pimeloyl-[acyl-carrier protein] methyl ester + H2O <=> Pimeloyl-[acyl-carrier protein] + Methanol (R09725, EC 3.1.1.85). Catalysed by pimeloyl-[acyl-carrier protein] methyl ester esterase: bioH (MoryE10_30130).

## Biotin biosynthesis, pimeloyl-ACP/CoA => biotin (module M00123, complete in this genome)
(1) Pimeloyl-[acyl-carrier protein] => 8-Amino-7-oxononanoate. Pimeloyl-[acyl-carrier protein] + L-Alanine <=> 8-Amino-7-oxononanoate + Acyl-carrier protein + CO2 (R10124, EC 2.3.1.47). Catalysed by 8-amino-7-oxononanoate synthase: bioF (MoryE10_30140).
(2) New starting compound: Pimeloyl-CoA => 8-Amino-7-oxononanoate. Pimeloyl-CoA + L-Alanine <=> 8-Amino-7-oxononanoate + CoA + CO2 (R03210, EC 2.3.1.47). Catalysed by 8-amino-7-oxononanoate synthase: bioF.
(3) 8-Amino-7-oxononanoate => 7,8-Diaminononanoate. S-Adenosyl-L-methionine + 8-Amino-7-oxononanoate <=> S-Adenosyl-4-methylthio-2-oxobutanoate + 7,8-Diaminononanoate (R03231, EC 2.6.1.62). Catalysed by adenosylmethionine---8-amino-7-oxononanoate aminotransferase: bioA (MoryE10_27660).
(4) 7,8-Diaminononanoate => Dethiobiotin. ATP + 7,8-Diaminononanoate + CO2 <=> ADP + Orthophosphate + Dethiobiotin (R03182, EC 6.3.3.3). Catalysed by dethiobiotin synthetase: bioD (MoryE10_31290).
(5) Dethiobiotin => Biotin. Dethiobiotin + Sulfur donor + 2 S-Adenosyl-L-methionine + 2 e- + 2 H+ <=> Biotin + 2 L-Methionine + 2 5'-Deoxyadenosine (R01078, EC 2.8.1.6). Catalysed by biotin synthase: bioB (MoryE10_30150).

## Further reactions
  8-Amino-7-(carboxyamino)nonanoate => Dethiobiotin. 8-Amino-7-(carboxyamino)nonanoate + ATP <=> Dethiobiotin + ADP + Orthophosphate (R12934, EC 6.3.3.3). Catalysed by dethiobiotin synthetase: bioD.
  Biotin => Biotinyl-5'-AMP. ATP + Biotin <=> Diphosphate + Biotinyl-5'-AMP (R01074, EC 6.3.4.15). Catalysed by BirA family transcriptional regulator, biotin operon repressor / biotin---[acetyl-CoA-carboxylase] ligase: birA (MoryE10_21630).
  Biotinyl-5'-AMP => Holo-[carboxylase]. Biotinyl-5'-AMP + Apo-[carboxylase] <=> AMP + Holo-[carboxylase] (R05145, EC 6.3.4.15). Catalysed by BirA family transcriptional regulator, biotin operon repressor / biotin---[acetyl-CoA-carboxylase] ligase: birA.

## Modules complete in this genome
  Biotin biosynthesis, pimeloyl-ACP/CoA => biotin (M00123)
  Pimeloyl-ACP biosynthesis, BioC-BioH pathway, malonyl-ACP => pimeloyl-ACP (M00572)
